Organism: Trametes coccinea BRFM310. Proteins placed by automatic annotation (unreviewed entries).

Sub-pathway: (S)-dihydroorotate from bicarbonate
Step 2 of 3: aspartate carbamoyltransferase (EC 2.1.3.2); carbamoyl-phosphate synthase (glutamine-hydrolyzing) (EC 6.3.5.5); carbamoyl-phosphate synthase (ammonia) (EC 6.3.4.16); glutaminase (EC 3.5.1.2). Genes: PYCCODRAFT_1479281 (A0A1Y2IH04)
  carbamoyl phosphate + L-aspartate = N-carbamoyl-L-aspartate + phosphate + H(+) [RHEA:20013]
  hydrogencarbonate + L-glutamine + 2 ATP + H2O = carbamoyl phosphate + L-glutamate + 2 ADP + phosphate + 2 H(+) [RHEA:18633]
  hydrogencarbonate + NH4(+) + 2 ATP = carbamoyl phosphate + 2 ADP + phosphate + 2 H(+) [RHEA:18029]
  L-glutamine + H2O = L-glutamate + NH4(+) [RHEA:15889]

Sub-pathway: orotate from (S)-dihydroorotate (quinone route)
Step 1 of 1: dihydroorotate dehydrogenase (quinone) (EC 1.3.5.2). Genes: PYCCODRAFT_1434790 (A0A1Y2IRR8)
  (S)-dihydroorotate + a quinone = orotate + a quinol [RHEA:30187]

Sub-pathway: UMP from orotate
Step 2 of 2: orotidine-5'-phosphate decarboxylase (EC 4.1.1.23). Genes: PYCCODRAFT_1364488 (A0A1Y2IW44)
  orotidine 5'-phosphate + H(+) = UMP + CO2 [RHEA:11596]

Not placed at a step:
Other members. Genes: PYCCODRAFT_1433678 (A0A1Y2IUF4), PYCCODRAFT_1448918 (A0A1Y2J604)

Pathway: UMP biosynthesis via de novo pathway (pyrimidine metabolism) in Trametes coccinea BRFM310.
